A KEGG organism pathway
Organism: Paenibacillus polygoni (Prokaryotes > Bacteria > Bacilli > Paenibacillus)
Derived from the reference map by orthology, which does not show that the pathway is active here.

[Reaction sequence 1]
(1) Acetyl-CoA <=> Acetyl phosphate. Acetyl-CoA + Orthophosphate <=> CoA + Acetyl phosphate (R00230, EC 2.3.1.8). Catalysed by putative phosphotransacetylase: QPK24_09325.
(2) Acetyl phosphate <=> Acetate. ATP + Acetate <=> ADP + Acetyl phosphate (R00315, EC 2.7.2.1). Catalysed by acetate kinase: QPK24_16035.

[Further reactions]
* Taurine => 5-L-Glutamyl-taurine. (5-L-Glutamyl)-peptide + Taurine <=> Peptide + 5-L-Glutamyl-taurine (R01687, EC 2.3.2.2). Catalysed by gamma-glutamyltranspeptidase / glutathione hydrolase: ggt (QPK24_12800), ggt (QPK24_15040).
* Taurine => Aminoacetaldehyde + Sulfite. Taurine + 2-Oxoglutarate + Oxygen <=> Sulfite + Aminoacetaldehyde + Succinate + CO2 (R05320, EC 1.14.11.17). Catalysed by taurine dioxygenase: QPK24_01475.

This pathway is Taurine and hypotaurine metabolism - Paenibacillus polygoni.
KEGG pathway ppog00430
Class: Metabolism > Metabolism of other amino acids

[Modules complete in this genome]
* Phosphate acetyltransferase-acetate kinase pathway, acetyl-CoA => acetate (M00579)
